7,8-dihydroneopterin triphosphate biosynthesis in Marinomonas arctica

Class: Cofactor biosynthesis. Proteins placed by automatic annotation (unreviewed entries).

Sub-pathway: 7,8-dihydroneopterin triphosphate from GTP
Step 1 of 1: GTP cyclohydrolase I (EC 3.5.4.16). Genes: folE (IBG28_14420, A0A7H1J320)
  GTP + H2O = 7,8-dihydroneopterin 3'-triphosphate + formate + H(+) [RHEA:17473]
